Alpha-ribazole biosynthesis in Phyllobacterium brassicacearum

Class: Nucleoside biosynthesis. Proteins placed by automatic annotation (unreviewed entries).

Sub-pathway: alpha-ribazole from 5,6-dimethylbenzimidazole
Step 1 of 2: nicotinate-nucleotide--dimethylbenzimidazole phosphoribosyltransferase (EC 2.4.2.21). Genes: cobT (CU102_05725, A0A2P7BU79)
  5,6-dimethylbenzimidazole + nicotinate beta-D-ribonucleotide = alpha-ribazole 5'-phosphate + nicotinate + H(+) [RHEA:11196]
